MapMan bin: Carbohydrate metabolism > nucleotide sugar biosynthesis > UDP-N-acetylglucosamine biosynthesis > de novo biosynthesis > glutamine:fructose-6-phosphate amidotransferase
Species: Secale cereale
Database: MapMan bin assignment (PLAZA 5.0)
Identifier: 3.13.9.1.1
Parent bin: Carbohydrate metabolism > nucleotide sugar biosynthesis > UDP-N-acetylglucosamine biosynthesis > de novo biosynthesis

Genes assigned to this bin (2):
- GWHGASIY019297
- GWHGASIY025409
